# 25 > 5 > 2

Organism: Solanum tuberosum
Source: MapMan bin assignment (Mercator4 v7, UniTato)

25 > 5 > 2 > 1 (2):
Soltu.DM.01G051130 Soltu.DM.10G017560

25 > 5 > 2 > 2 (1):
Soltu.DM.09G023130

25 > 5 > 2 > 3 (5):
- Soltu.DM.07G002440
- Soltu.DM.02G010180
- Soltu.DM.06G031760
- Soltu.DM.07G002460
- Soltu.DM.03G009880

Identifier: 25.5.2
Parent bin: Nutrient uptake > other micronutrient homeostasis
Child terms with annotated genes: 25 > 5 > 2 > 1 (2); 25 > 5 > 2 > 2 (1); 25 > 5 > 2 > 3 (5)
